L-leucine biosynthesis in Helicobacter acinonychis str. Sheeba

Class: Amino-acid biosynthesis. Proteins placed by automatic annotation (unreviewed entries).

Sub-pathway: L-leucine from 3-methyl-2-oxobutanoate
Step 4 of 4: branched-chain-amino-acid transaminase (EC 2.6.1.42). Genes: ilvE (Hac_1717, Q17VB2)
  L-leucine + 2-oxoglutarate = 4-methyl-2-oxopentanoate + L-glutamate [RHEA:18321]
  L-isoleucine + 2-oxoglutarate = (S)-3-methyl-2-oxopentanoate + L-glutamate [RHEA:24801]
  L-valine + 2-oxoglutarate = 3-methyl-2-oxobutanoate + L-glutamate [RHEA:24813]
